Organism: Coprinellus micaceus. Proteins placed by automatic annotation (unreviewed entries).

Sub-pathway: L-valine from pyruvate
Step 2 of 4: ketol-acid reductoisomerase (NADP(+)) (EC 1.1.1.86); ketol-acid reductoisomerase [NAD(P)(+)] (EC 1.1.1.383). Genes: FA13DRAFT_1685297 (A0A4Y7TKQ0)
  (2R)-2,3-dihydroxy-3-methylbutanoate + NADP(+) = (2S)-2-acetolactate + NADPH + H(+) [RHEA:22068]
  (2R,3R)-2,3-dihydroxy-3-methylpentanoate + NADP(+) = (S)-2-ethyl-2-hydroxy-3-oxobutanoate + NADPH + H(+) [RHEA:13493]
Step 3 of 4: dihydroxy-acid dehydratase (EC 4.2.1.9). Genes: FA13DRAFT_1764451 (A0A4Y7T9N0), FA13DRAFT_1808172 (A0A4Y7U069)
  (2R)-2,3-dihydroxy-3-methylbutanoate = 3-methyl-2-oxobutanoate + H2O [RHEA:24809]
  (2R,3R)-2,3-dihydroxy-3-methylpentanoate = (S)-3-methyl-2-oxopentanoate + H2O [RHEA:27694]

Not placed at a step:
Other members. Genes: FA13DRAFT_917465 (A0A4Y7TTM3)

Pathway: L-valine biosynthesis (amino-acid biosynthesis) in Coprinellus micaceus.
